Vesicle trafficking > ER export trafficking > vesicle tethering
Phyllostachys edulis, MapMan bin assignment (PLAZA 5.0)

Identifier: 22.1.3
Parent bin: Vesicle trafficking > ER export trafficking
Child terms with annotated genes: Vesicle trafficking > ER export trafficking > vesicle tethering > TRAPP-I tethering complex (16)

Vesicle trafficking > ER export trafficking > vesicle tethering > TRAPP-I tethering complex (16):
- PH02Gene00534
- PH02Gene06632
- PH02Gene12798
- PH02Gene18269
- PH02Gene22124
- PH02Gene26971
- PH02Gene28866
- PH02Gene30709
- PH02Gene31313
- PH02Gene31735
- PH02Gene35741
- PH02Gene36685
- PH02Gene38380
- PH02Gene45125
- PH02Gene45418
- PH02Gene48541
